AGORA2 Cutibacterium acnes HL037PA2: Transport, extracellular
Organism: Cutibacterium acnes HL037PA2
134 reactions and 113 genes.

1. 2-Demethylmenaquinone 8 uptake via ABC transporter (2DMMQ8abc)
   2-Demethylmenaquinone 8 [extracellular space] + ATP [cytosol] + Water [cytosol] => 2-Demethylmenaquinone 8 [cytosol] + ADP [cytosol] + proton [cytosol] + hydrogenphosphate [cytosol]

2. 2-Hydroxyphenylacetate transport in via proton symport reversible (2HYOXPLACt2r)
   2-Hydroxyphenylacetate [extracellular space] + proton [extracellular space] <=> 2-Hydroxyphenylacetate [cytosol] + proton [cytosol]

3. N-Acetyl-D-glucosamine transport via PEP:Pyr PTS (ACGApts), EC 2.7.1.69
   N-acetyl-D-glucosamine [extracellular space] + Phosphoenolpyruvate [cytosol] => N-acetyl-D-glucosamine 6-phosphate(2-) [cytosol] + Pyruvate [cytosol]
   Genes: (HMPREF9621_RS03890 or HMPREF9621_RS10400) and (HMPREF9621_RS03890 or HMPREF9621_RS10400) and unknown gene and HMPREF9621_RS10120

4. Adenosylcobalamin transport via ABC system (ADOCBLabc)
   Adenosylcobalamin [extracellular space] + ATP [cytosol] + Water [cytosol] => Adenosylcobalamin [cytosol] + ADP [cytosol] + proton [cytosol] + hydrogenphosphate [cytosol]
   Genes: 765123.3.2190_56.peg or 765123.3.2471_55.peg or 765123.3.2472_55.peg

5. L-alanyl-L-aspartate transport via ABC system (ALAASPabc)
   L-alanyl-L-aspartate [extracellular space] + ATP [cytosol] + Water [cytosol] => ADP [cytosol] + L-alanyl-L-aspartate [cytosol] + proton [cytosol] + hydrogenphosphate [cytosol]
   Genes: HMPREF9621_RS06340 or HMPREF9621_RS10685 or (HMPREF9621_RS00790 or HMPREF9621_RS10680 or HMPREF9621_RS06345) or HMPREF9621_RS10695

6. L-alanyl-L-glutamine transport via ABC system (ALAGLNabc)
   L-alanyl-L-glutamine [extracellular space] + ATP [cytosol] + Water [cytosol] => ADP [cytosol] + L-alanyl-L-glutamine [cytosol] + proton [cytosol] + hydrogenphosphate [cytosol]
   Genes: HMPREF9621_RS06340 or HMPREF9621_RS10685 or (HMPREF9621_RS00790 or HMPREF9621_RS10680 or HMPREF9621_RS06345) or HMPREF9621_RS10695

7. L-alanyl-L-glutamate transport via ABC system (ALAGLUabc)
   L-alanyl-L-glutamate [extracellular space] + ATP [cytosol] + Water [cytosol] => ADP [cytosol] + L-alanyl-L-glutamate [cytosol] + proton [cytosol] + hydrogenphosphate [cytosol]
   Genes: HMPREF9621_RS06340 or HMPREF9621_RS10685 or (HMPREF9621_RS06345 or HMPREF9621_RS10680 or HMPREF9621_RS00790) or HMPREF9621_RS10695

8. L-alanylglycine transport via ABC system (ALAGLYabc)
   L-alanylglycine [extracellular space] + ATP [cytosol] + Water [cytosol] => ADP [cytosol] + L-alanylglycine [cytosol] + proton [cytosol] + hydrogenphosphate [cytosol]
   Genes: HMPREF9621_RS06340 or HMPREF9621_RS10685 or (HMPREF9621_RS10680 or HMPREF9621_RS00790 or HMPREF9621_RS06345) or HMPREF9621_RS10695

9. L-alanyl-L-histidine transport via ABC system (ALAHISabc)
   L-alanyl-L-histidine [extracellular space] + ATP [cytosol] + Water [cytosol] => ADP [cytosol] + L-alanyl-L-histidine [cytosol] + proton [cytosol] + hydrogenphosphate [cytosol]
   Genes: HMPREF9621_RS06340 or HMPREF9621_RS10685 or (HMPREF9621_RS00790 or HMPREF9621_RS10680 or HMPREF9621_RS06345) or HMPREF9621_RS10695

10. L-alanyl-L-leucine transport via ABC system (ALALEUabc)
   L-alanyl-L-leucine [extracellular space] + ATP [cytosol] + Water [cytosol] => ADP [cytosol] + L-alanyl-L-leucine [cytosol] + proton [cytosol] + hydrogenphosphate [cytosol]
   Genes: HMPREF9621_RS06340 or HMPREF9621_RS10685 or (HMPREF9621_RS10680 or HMPREF9621_RS00790 or HMPREF9621_RS06345) or HMPREF9621_RS10695

11. Transport of Alanine via Pat4 (ALAPAT4te)
   L-alanine [extracellular space] <=> L-alanine [cytosol]
   Genes: 765123.3.983.peg or 765123.3.2653.peg or 765123.3.2654.peg or 765123.3.2655.peg or 765123.3.2679.peg

12. L-alanyl-L-threonine transport via ABC system (ALATHRabc)
   L-alanyl-L-threonine [extracellular space] + ATP [cytosol] + Water [cytosol] => ADP [cytosol] + L-alanyl-L-threonine [cytosol] + proton [cytosol] + hydrogenphosphate [cytosol]
   Genes: HMPREF9621_RS06340 or HMPREF9621_RS10685 or (HMPREF9621_RS06345 or HMPREF9621_RS00790 or HMPREF9621_RS10680) or HMPREF9621_RS10695

13. L-alanine transport in via proton symport (ALAt2)
   L-alanine [extracellular space] + proton [extracellular space] => L-alanine [cytosol] + proton [cytosol]
   Genes: HMPREF9621_RS08235

14. Allatoin transport in via proton symport (ALLTNt2r)
   Allantoin [extracellular space] + proton [extracellular space] <=> Allantoin [cytosol] + proton [cytosol]
   Genes: HMPREF9621_RS06045 or HMPREF9621_RS04155

15. arbutin transport via PEP:Pyr PTS (ARBTpts)
   Arbutin [extracellular space] + Phosphoenolpyruvate [cytosol] => Arbutin 6-phosphate [cytosol] + Pyruvate [cytosol]
   Genes: HMPREF9621_RS01680 and HMPREF9621_RS01680 and HMPREF9621_RS10120 and unknown gene and HMPREF9621_RS01680

16. L-asparagine reversible transport via proton symport (ASNt2r)
   L-asparagine [extracellular space] + proton [extracellular space] <=> L-asparagine [cytosol] + proton [cytosol]

17. Biotin transport via ABC system (BTNabc)
   ATP [cytosol] + Biotin [extracellular space] + Water [cytosol] => ADP [cytosol] + Biotin [cytosol] + proton [cytosol] + hydrogenphosphate [cytosol]
   Genes: 765123.3.36_16.peg or 765123.3.37_18.peg or 765123.3.38_17.peg

18. Calcium transport via proton antiport, irreversible (CAt4i)
   calcium(2+) [extracellular space] + proton [cytosol] => calcium(2+) [cytosol] + proton [extracellular space]

19. Cob(1)alamin transport via ABC system (CBL1abc), EC 3.6.3.33
   ATP [cytosol] + Cob(I)alamin [extracellular space] + Water [cytosol] => ADP [cytosol] + Cob(I)alamin [cytosol] + proton [cytosol] + hydrogenphosphate [cytosol]
   Genes: HMPREF9621_RS11510 and unknown genes

20. Cob(II)alamin transport via ABC system (CBL2abc)
   ATP [cytosol] + Cob(II)alamin [extracellular space] + Water [cytosol] => ADP [cytosol] + Cob(II)alamin [cytosol] + proton [cytosol] + hydrogenphosphate [cytosol]
   Genes: unknown gene and HMPREF9621_RS11510 and unknown gene

21. cadmium transport out via ABC system (CD2abc1), EC 3.6.3.3, 3.6.3.46
   ATP [cytosol] + Cadmium [cytosol] + Water [cytosol] => ADP [cytosol] + Cadmium [extracellular space] + proton [cytosol] + hydrogenphosphate [cytosol]
   Genes: HMPREF9621_RS03795 or HMPREF9621_RS05880

22. cadmium transport out via antiport, reversible (CD2t6r)
   Cadmium [cytosol] + proton [extracellular space] + potassium [extracellular space] <=> Cadmium [extracellular space] + proton [cytosol] + potassium [cytosol]
   Genes: HMPREF9621_RS01080

23. potassium transport via uniport reversible (facilitated diffusion) (Kt1r)
   potassium [extracellular space] <=> potassium [cytosol]

24. potassium proton antiporter irreversible (Kt3)
   proton [extracellular space] + potassium [cytosol] => proton [cytosol] + potassium [extracellular space]
   Genes: HMPREF9621_RS01950 or HMPREF9621_RS01945

25. H+/K+ Gastric/Non-Gastric P-ATPase And ABC ATPase (HKt), EC 3.6.3.10, 3.6.3.12
   ATP [cytosol] + Water [cytosol] + potassium [extracellular space] => ADP [cytosol] + proton [extracellular space] + potassium [cytosol] + hydrogenphosphate [cytosol]
   Genes: HMPREF9621_RS11430 or HMPREF9621_RS11435 or HMPREF9621_RS11425

26. Zinc transport out via antiport (ZN2t4)
   proton [extracellular space] + potassium [extracellular space] + Zinc [cytosol] <=> proton [cytosol] + potassium [cytosol] + Zinc [extracellular space]
   Genes: HMPREF9621_RS01080

27. zinc transport via ABC system (ZNabc), EC 3.6.3.5
   ATP [cytosol] + Water [cytosol] + Zinc [extracellular space] => ADP [cytosol] + proton [cytosol] + hydrogenphosphate [cytosol] + Zinc [cytosol]
   Genes: (HMPREF9621_RS05175 or HMPREF9621_RS04165) and HMPREF9621_RS04175 and (HMPREF9621_RS04170 or HMPREF9621_RS04190 or HMPREF9621_RS05165)

28. cellobiose transport via PEPPyr PTS (CELBpts)
   cellobiose [extracellular space] + Phosphoenolpyruvate [cytosol] => 6-Phospho-beta-D-glucosyl-(1,4)-D-glucose [cytosol] + Pyruvate [cytosol]
   Genes: HMPREF9621_RS01495 and HMPREF9621_RS01500

29. L-cysteinylglycine transport via ABC system (CGLYabc)
   ATP [cytosol] + L-cysteinylglycine [extracellular space] + Water [cytosol] => ADP [cytosol] + L-cysteinylglycine [cytosol] + proton [cytosol] + hydrogenphosphate [cytosol]
   Genes: HMPREF9621_RS06340 or HMPREF9621_RS10685 or (HMPREF9621_RS06345 or HMPREF9621_RS10680 or HMPREF9621_RS00790) or HMPREF9621_RS10695

30. CO2 Transporter via Diffusion (CO2t)
   Carbon dioxide [extracellular space] <=> Carbon dioxide [cytosol]

31. cobalt transport in/out via permease (no H+) (COBALTt5)
   Co2+ [cytosol] <=> Co2+ [extracellular space]
   Genes: HMPREF9621_RS08510 or HMPREF9621_RS09185

32. cytosine transport inout via proton symporter (CSNt6)
   cytosine [extracellular space] + proton [extracellular space] <=> cytosine [cytosol] + proton [cytosol]
   Genes: HMPREF9621_RS04155 or HMPREF9621_RS06045

33. D-Alanine Transport via Proton Symport (DALAt2r)
   D-alanine [extracellular space] + proton [extracellular space] <=> D-alanine [cytosol] + proton [cytosol]
   Genes: (HMPREF9621_RS13920 or HMPREF9621_RS12435 or HMPREF9621_RS13915 or HMPREF9621_RS12320) or HMPREF9621_RS08235 or ((HMPREF9621_RS12435 or HMPREF9621_RS13915 or HMPREF9621_RS13920 or HMPREF9621_RS12320) and unknown gene)

34. Gemcitabine (2,2-difluorodeoxycytidine) Purine nucleoside ABC transporter (DFDCYTDabc)
   ATP [cytosol] + Gemcitabine [extracellular space] + Water [cytosol] => ADP [cytosol] + Gemcitabine [cytosol] + proton [cytosol] + hydrogenphosphate [cytosol]

35. 2,2-Difluorodeoxyuridine export (DFDURIte)
   2,2-Difluorodeoxyuridine [cytosol] => 2,2-Difluorodeoxyuridine [extracellular space]

36. Deoxyribose transport via ABC system (DRIBabc)
   ATP [cytosol] + 2-deoxy-D-ribose [extracellular space] + Water [cytosol] => ADP [cytosol] + 2-deoxy-D-ribose [cytosol] + proton [cytosol] + hydrogenphosphate [cytosol]
   Genes: unknown gene and HMPREF9621_RS11925 and HMPREF9621_RS11915 and unknown gene

37. d_Serine transport via proton symport (DSERt2r)
   proton [extracellular space] + D-serine [extracellular space] <=> proton [cytosol] + D-serine [cytosol]
   Genes: HMPREF9621_RS12320 or HMPREF9621_RS13920 or HMPREF9621_RS12435 or HMPREF9621_RS13915

38. D-Lactate Transport via Proton Symport (D_LACt2)
   proton [extracellular space] + D-lactate [extracellular space] <=> proton [cytosol] + D-lactate [cytosol]

39. Transport of estradiol-17-glucuronide (ESTRADIOLup)
   17beta-estradiol 3-glucosiduronic acid [extracellular space] => 17beta-estradiol 3-glucosiduronic acid [cytosol]
   Genes: 765123.3.2606_58.peg

40. Transport of Estrone-3-glucuronide (ESTRONEup)
   estrone 3-glucosiduronic acid [extracellular space] => estrone 3-glucosiduronic acid [cytosol]
   Genes: 765123.3.2606_58.peg

41. iron (II) transport via ABC system (FE2abc)
   ATP [cytosol] + Fe2+ [extracellular space] + Water [cytosol] => ADP [cytosol] + Fe2+ [cytosol] + proton [cytosol] + hydrogenphosphate [cytosol]
   Genes: HMPREF9621_RS08750

42. iron (III) transport via ABC system (FE3abc), EC 3.6.3.30
   ATP [cytosol] + Fe3+ [extracellular space] + Water [cytosol] => ADP [cytosol] + Fe3+ [cytosol] + proton [cytosol] + hydrogenphosphate [cytosol]

43. iron (III) dicitrate transport via ABC system (FEDCabc)
   ATP [cytosol] + 2 Citrate [extracellular space] + Fe3+ [extracellular space] + Water [cytosol] => ADP [cytosol] + 2 Citrate [cytosol] + Fe3+ [cytosol] + proton [cytosol] + hydrogenphosphate [cytosol]
   Genes: HMPREF9621_RS08195 or HMPREF9621_RS04000

44. D-fructose transport via PEP:Pyr PTS (FRUpts)
   D-Fructose [extracellular space] + Phosphoenolpyruvate [cytosol] => D-Fructose 1-phosphate [cytosol] + Pyruvate [cytosol]
   Genes: HMPREF9621_RS11300 and unknown gene and HMPREF9621_RS11300 and HMPREF9621_RS10120 and (HMPREF9621_RS05920 or HMPREF9621_RS11300)

45. Galactitol transport via PEP:Pyr PTS (GALTpts)
   galactitol [extracellular space] + Phosphoenolpyruvate [cytosol] => Galactitol 1-phosphate [cytosol] + Pyruvate [cytosol]
   Genes: unknown gene and HMPREF9621_RS11775 and (HMPREF9621_RS10095 or HMPREF9621_RS10050 or HMPREF9621_RS11780) and HMPREF9621_RS10055 and HMPREF9621_RS10120

46. Galactose Transport (Uniport) (GALt1r)
   D-Galactose [extracellular space] <=> D-Galactose [cytosol]

47. D-glucosamine transport via PEP:Pyr PTS (GAMpts)
   D-Glucosamine [extracellular space] + Phosphoenolpyruvate [cytosol] => D-Glucosamine 6-phosphate [cytosol] + Pyruvate [cytosol]
   Genes: unknown gene and HMPREF9621_RS10120

48. Glycoaldehydye reversible transport (GCALDt)
   glycolaldehyde [extracellular space] <=> glycolaldehyde [cytosol]

49. D-glucose transport via PEP:Pyr PTS (GLCpts)
   D-glucose [extracellular space] + Phosphoenolpyruvate [cytosol] => D-Glucose 6-phosphate [cytosol] + Pyruvate [cytosol]
   Genes: unknown genes and HMPREF9621_RS10405) or (HMPREF9621_RS10120 and unknown genes and HMPREF9621_RS10405)

50. Glycyl-L-asparagine transport via ABC system (GLYASNabc)
   ATP [cytosol] + Glycyl-L-asparagine [extracellular space] + Water [cytosol] => ADP [cytosol] + Glycyl-L-asparagine [cytosol] + proton [cytosol] + hydrogenphosphate [cytosol]
   Genes: HMPREF9621_RS06340 or HMPREF9621_RS10685 or (HMPREF9621_RS10680 or HMPREF9621_RS00790 or HMPREF9621_RS06345) or HMPREF9621_RS10695

51. Glycyl-L-aspartate transport via ABC system (GLYASPabc)
   ATP [cytosol] + Glycyl-L-aspartate [extracellular space] + Water [cytosol] => ADP [cytosol] + Glycyl-L-aspartate [cytosol] + proton [cytosol] + hydrogenphosphate [cytosol]
   Genes: HMPREF9621_RS06340 or HMPREF9621_RS10685 or (HMPREF9621_RS00790 or HMPREF9621_RS10680 or HMPREF9621_RS06345) or HMPREF9621_RS10695

52. Glycine betaine transport via ABC system (GLYBabc)
   ATP [cytosol] + glycine betaine [extracellular space] + Water [cytosol] => ADP [cytosol] + glycine betaine [cytosol] + proton [cytosol] + hydrogenphosphate [cytosol]
   Genes: (HMPREF9621_RS05265 or HMPREF9621_RS09850) or HMPREF9621_RS09865 or HMPREF9621_RS09860

53. sn-Glycerol 3-phosphate transport via ABC system (GLYC3Pabc), EC 3.6.3.20
   ATP [cytosol] + Glycerol 3-phosphate [extracellular space] + Water [cytosol] => ADP [cytosol] + Glycerol 3-phosphate [cytosol] + proton [cytosol] + hydrogenphosphate [cytosol]
   Genes: HMPREF9621_RS09905 or HMPREF9621_RS08835

54. Gly-Cys ABC transporter (GLYCYSabc)
   ATP [cytosol] + Gly-Cys [extracellular space] + Water [cytosol] => ADP [cytosol] + Gly-Cys [cytosol] + proton [cytosol] + hydrogenphosphate [cytosol]
   Genes: HMPREF9621_RS06340 or HMPREF9621_RS10685 or (HMPREF9621_RS00790 or HMPREF9621_RS10680 or HMPREF9621_RS06345) or HMPREF9621_RS10695

55. Glycerol Transport via Channel (GLYCt)
   Glycerol [cytosol] <=> Glycerol [extracellular space]
   Genes: HMPREF9621_RS12215

56. Glycyl-L-glutamine transport via ABC system (GLYGLNabc)
   ATP [cytosol] + Glycyl-L-glutamine [extracellular space] + Water [cytosol] => ADP [cytosol] + Glycyl-L-glutamine [cytosol] + proton [cytosol] + hydrogenphosphate [cytosol]
   Genes: HMPREF9621_RS06340 or HMPREF9621_RS10685 or (HMPREF9621_RS10680 or HMPREF9621_RS00790 or HMPREF9621_RS06345) or HMPREF9621_RS10695

57. Glycyl-L-glutamate transport via ABC system (GLYGLUabc)
   ATP [cytosol] + Glycyl-L-glutamate [extracellular space] + Water [cytosol] => ADP [cytosol] + Glycyl-L-glutamate [cytosol] + proton [cytosol] + hydrogenphosphate [cytosol]
   Genes: HMPREF9621_RS06340 or HMPREF9621_RS10685 or (HMPREF9621_RS06345 or HMPREF9621_RS00790 or HMPREF9621_RS10680) or HMPREF9621_RS10695

58. Transport of Glycylleucine by the Apical Pept1 Amino Acid Transporters (GLYLEUPEPT1tc)
   Glycylleucine [extracellular space] + proton [extracellular space] => Glycylleucine [cytosol] + proton [cytosol]
   Genes: HMPREF9621_RS06340 or HMPREF9621_RS10685 or (HMPREF9621_RS00790 or HMPREF9621_RS10680 or HMPREF9621_RS06345) or HMPREF9621_RS10695

59. Glycyl-L-methionine transport via ABC system (GLYMETabc)
   ATP [cytosol] + Glycyl-L-methionine [extracellular space] + Water [cytosol] => ADP [cytosol] + Glycyl-L-methionine [cytosol] + proton [cytosol] + hydrogenphosphate [cytosol]
   Genes: HMPREF9621_RS06340 or HMPREF9621_RS10685 or (HMPREF9621_RS00790 or HMPREF9621_RS10680 or HMPREF9621_RS06345) or HMPREF9621_RS10695

60. Glycyl-L-phenylalanine transport via ABC system (GLYPHEabc)
   ATP [cytosol] + Glycylphenylalanine [extracellular space] + Water [cytosol] => ADP [cytosol] + Glycylphenylalanine [cytosol] + proton [cytosol] + hydrogenphosphate [cytosol]
   Genes: HMPREF9621_RS06340 or HMPREF9621_RS10685 or (HMPREF9621_RS06345 or HMPREF9621_RS00790 or HMPREF9621_RS10680) or HMPREF9621_RS10695

61. Glycyl-L-proline transport via ABC system (GLYPROabc)
   ATP [cytosol] + Glycylproline [extracellular space] + Water [cytosol] => ADP [cytosol] + Glycylproline [cytosol] + proton [cytosol] + hydrogenphosphate [cytosol]
   Genes: HMPREF9621_RS06340 or HMPREF9621_RS10685 or (HMPREF9621_RS06345 or HMPREF9621_RS10680 or HMPREF9621_RS00790) or HMPREF9621_RS10695

62. Glycyl-L-tyrosine transport via ABC system (GLYTYRabc)
   ATP [cytosol] + Glycyl-L-tyrosine [extracellular space] + Water [cytosol] => ADP [cytosol] + Glycyl-L-tyrosine [cytosol] + proton [cytosol] + hydrogenphosphate [cytosol]
   Genes: HMPREF9621_RS06340 or HMPREF9621_RS10685 or (HMPREF9621_RS00790 or HMPREF9621_RS10680 or HMPREF9621_RS06345) or HMPREF9621_RS10695

63. Glycine Reversible Transport via Proton Symport (GLYt2r)
   Glycine [extracellular space] + proton [extracellular space] <=> Glycine [cytosol] + proton [cytosol]
   Genes: 765123.3.2653_7.peg or 765123.3.2654_7.peg or 765123.3.2655_7.peg or 765123.3.2679_7.peg or 765123.3.983_7.peg

64. H2O Transport via Diffusion (H2Ot)
   Water [extracellular space] <=> Water [cytosol]

65. Heme transport via ABC system (HEMEti), EC 3.6.3.41
   ATP [cytosol] + Water [cytosol] + Protoheme [extracellular space] => ADP [cytosol] + proton [cytosol] + Protoheme [cytosol] + hydrogenphosphate [cytosol]

66. Mercury (Hg+2) ABC transporter (HG2abc)
   ATP [cytosol] + Water [cytosol] + Hg2+ [cytosol] => ADP [cytosol] + proton [cytosol] + Hg2+ [extracellular space] + hydrogenphosphate [cytosol]
   Genes: HMPREF9621_RS03795 or HMPREF9621_RS05880

67. Hydroxymethylpyrimidine transport via ABC (HMPyrABC)
   4-Amino-5-hydroxymethyl-2-methylpyrimidine [extracellular space] + ATP [cytosol] + Water [cytosol] => 4-Amino-5-hydroxymethyl-2-methylpyrimidine [cytosol] + ADP [cytosol] + proton [cytosol] + hydrogenphosphate [cytosol]
   Genes: 765123.3.2414_29_28.peg or 765123.3.2414_29_28.peg or 765123.3.2415_26.peg

68. Hypoxanthine Transport (HYXNt)
   Hypoxanthine [extracellular space] <=> Hypoxanthine [cytosol]
   Genes: HMPREF9621_RS09450

69. L-isoleucine reversible transport via proton symport (ILEt2r)
   proton [extracellular space] + L-isoleucine [extracellular space] <=> proton [cytosol] + L-isoleucine [cytosol]
   Genes: HMPREF9621_RS07010

70. Transport of L-Isoleucine  via Sodium Symport (ILEt4)
   L-isoleucine [extracellular space] + Sodium [extracellular space] => L-isoleucine [cytosol] + Sodium [cytosol]
   Genes: 765123.3.1531_27.peg

71. Indole transport via proton symport, reversible (INDOLEt2r)
   proton [extracellular space] + Indole [extracellular space] <=> proton [cytosol] + Indole [cytosol]

72. Transport of Inositol via Proton Symport (INSTt2r), EC 2.6.1.42
   proton [extracellular space] + myo-inositol [extracellular space] <=> proton [cytosol] + myo-inositol [cytosol]
   Genes: HMPREF9621_RS13640

73. Lactulose transport via proton symport (LACTLt)
   proton [extracellular space] + Lactulose [extracellular space] <=> proton [cytosol] + Lactulose [cytosol]

74. lactose transport via ABC system (import) (LCTSabc)
   ATP [cytosol] + Water [cytosol] + Lactose [extracellular space] => ADP [cytosol] + proton [cytosol] + Lactose [cytosol] + hydrogenphosphate [cytosol]
   Genes: unknown gene and HMPREF9621_RS02090 and unknown gene

75. L-leucine reversible transport via proton symport (LEUt2r)
   proton [extracellular space] + L-leucine [extracellular space] <=> proton [cytosol] + L-leucine [cytosol]
   Genes: HMPREF9621_RS07010

76. Transport of L-Leucine via Sodium Symport (LEUt4)
   L-leucine [extracellular space] + Sodium [extracellular space] => L-leucine [cytosol] + Sodium [cytosol]
   Genes: 765123.3.1531_27.peg

77. L-Lactate Reversible Transport via Proton Symport (L_LACt2r)
   proton [extracellular space] + L-lactate [extracellular space] <=> proton [cytosol] + L-lactate [cytosol]
   Genes: HMPREF9621_RS11170

78. maltohexaose transport via ABC system (MALTHXabc)
   ATP [cytosol] + Water [cytosol] + Maltohexaose [extracellular space] => ADP [cytosol] + proton [cytosol] + Maltohexaose [cytosol] + hydrogenphosphate [cytosol]
   Genes: HMPREF9621_RS08920 or HMPREF9621_RS09880 or (HMPREF9621_RS08925 or HMPREF9621_RS08930)

79. Maltotriose transport via ABC system (MALTTRabc), EC 3.6.3
   ATP [cytosol] + Water [cytosol] + maltotriose [extracellular space] => ADP [cytosol] + proton [cytosol] + maltotriose [cytosol] + hydrogenphosphate [cytosol]
   Genes: HMPREF9621_RS09880 and unknown gene and HMPREF9621_RS08920 and (HMPREF9621_RS08930 or HMPREF9621_RS08925)

80. maltose transport via ABC system (MALTabc), EC 3.6.3.19
   ATP [cytosol] + Water [cytosol] + Maltose [extracellular space] => ADP [cytosol] + proton [cytosol] + Maltose [cytosol] + hydrogenphosphate [cytosol]
   Genes: unknown genes and HMPREF9621_RS02090) or ((HMPREF9621_RS08925 or HMPREF9621_RS08930) and HMPREF9621_RS09880 and HMPREF9621_RS08920)

81. maltose transport via PEP:Pyr PTS (MALTpts)
   Maltose [extracellular space] + Phosphoenolpyruvate [cytosol] => Maltose 6-phosphate [cytosol] + Pyruvate [cytosol]
   Genes: unknown gene and HMPREF9621_RS10120 and unknown genes

82. D-mannose transport via PEP:Pyr PTS (MANpts)
   D-Mannose [extracellular space] + Phosphoenolpyruvate [cytosol] => D-Mannose 6-phosphate [cytosol] + Pyruvate [cytosol]
   Genes: unknown gene and HMPREF9621_RS05915 and HMPREF9621_RS05915 and HMPREF9621_RS10120 and HMPREF9621_RS05915

83. L-methionyl-L-alanine transport via ABC system (METALAabc)
   ATP [cytosol] + Water [cytosol] + L-methionyl-L-alanine [extracellular space] => ADP [cytosol] + proton [cytosol] + L-methionyl-L-alanine [cytosol] + hydrogenphosphate [cytosol]
   Genes: HMPREF9621_RS06340 or HMPREF9621_RS10685 or (HMPREF9621_RS06345 or HMPREF9621_RS10680 or HMPREF9621_RS00790) or HMPREF9621_RS10695

84. D-methionine transport via ABC system (METDabc)
   ATP [cytosol] + Water [cytosol] + D-Methionine [extracellular space] => ADP [cytosol] + proton [cytosol] + D-Methionine [cytosol] + hydrogenphosphate [cytosol]
   Genes: unknown gene and HMPREF9621_RS08295 and HMPREF9621_RS08285

85. L-methionine S-oxide transport via ABC system (METSOX1abc)
   ATP [cytosol] + Water [cytosol] + L-Methionine Sulfoxide [extracellular space] => ADP [cytosol] + proton [cytosol] + L-Methionine Sulfoxide [cytosol] + hydrogenphosphate [cytosol]
   Genes: unknown gene and HMPREF9621_RS08295 and HMPREF9621_RS08285

86. L-methionine R-oxide transport via ABC system (METSOX2abc)
   ATP [cytosol] + Water [cytosol] + L-methionine-R-sulfoxide [extracellular space] => ADP [cytosol] + proton [cytosol] + L-methionine-R-sulfoxide [cytosol] + hydrogenphosphate [cytosol]
   Genes: unknown gene and HMPREF9621_RS08285 and HMPREF9621_RS08295

87. L-methionine transport via ABC system (METabc)
   ATP [cytosol] + Water [cytosol] + L-methionine [extracellular space] => ADP [cytosol] + proton [cytosol] + L-methionine [cytosol] + hydrogenphosphate [cytosol]
   Genes: 765123.3.1797_24.peg or 765123.3.1798_23.peg or 765123.3.1799_25.peg

88. Menaquinone Secretion/ Uptake (Menaquinone 8) (MK8t)
   Menaquinone 8 [cytosol] <=> Menaquinone 8 [extracellular space]

89. mannitol transport via PEP:Pyr PTS (MNLpts)
   D-Mannitol [extracellular space] + Phosphoenolpyruvate [cytosol] => D-Mannitol 1-phosphate [cytosol] + Pyruvate [cytosol]
   Genes: HMPREF9621_RS10120 and unknown gene and HMPREF9621_RS02725 and HMPREF9621_RS02725 and unknown gene

90. manganese transport in via proton symport (MNt2)
   proton [extracellular space] + Mn2+ [extracellular space] => proton [cytosol] + Mn2+ [cytosol]
   Genes: HMPREF9621_RS06995

91. Sodium Proton Antiporter (H:Na Is 1:1) (NAt3_1)
   proton [extracellular space] + Sodium [cytosol] <=> proton [cytosol] + Sodium [extracellular space]
   Genes: HMPREF9621_RS10850

92. Transport of Ammonium ion (NH4tb), EC 3.2.1.18
   Ammonium [extracellular space] <=> Ammonium [cytosol]

93. nitrate transport in via proton symport (NO3t2)
   proton [extracellular space] + Nitrate [extracellular space] => proton [cytosol] + Nitrate [cytosol]
   Genes: HMPREF9621_RS10385

94. nitrate transport in via nitrite antiport (NO3t7)
   Nitrite [cytosol] + Nitrate [extracellular space] => Nitrite [extracellular space] + Nitrate [cytosol]
   Genes: 765123.3.1996_9.peg

95. O2 transport in via diffusion (O2t5i)
   O2 [extracellular space] => O2 [cytosol]

96. Octadecanoate transport via proton symport (OCDCAt2)
   proton [extracellular space] + octadecanoate (n-C18:0) [extracellular space] => proton [cytosol] + octadecanoate (n-C18:0) [cytosol]

97. Lead (Pb+2) ABC transporter (PBt)
   ATP [cytosol] + Water [cytosol] + Lead [cytosol] => ADP [cytosol] + proton [cytosol] + Lead [extracellular space] + hydrogenphosphate [cytosol]
   Genes: HMPREF9621_RS05880 or HMPREF9621_RS03795

98. L-phenylalanine reversible transport via proton symport (PHEt2r)
   proton [extracellular space] + L-phenylalanine [extracellular space] <=> proton [cytosol] + L-phenylalanine [cytosol]
   Genes: 765123.3.1520_17.peg

99. pimelate transport via diffusion, reversible (PIMEtr)
   Pimelate [extracellular space] <=> Pimelate [cytosol]

100. phosphate transport via ABC system (PIabc), EC 3.6.3.27
   ATP [cytosol] + Water [cytosol] + hydrogenphosphate [extracellular space] => ADP [cytosol] + proton [cytosol] + 2 hydrogenphosphate [cytosol]
   Genes: HMPREF9621_RS10190 and HMPREF9621_RS10180 and HMPREF9621_RS10185 and HMPREF9621_RS10175

101. Transport of Orthophosphate (PIt6b), EC 3.2.1.18
   proton [extracellular space] + hydrogenphosphate [extracellular space] <=> proton [cytosol] + hydrogenphosphate [cytosol]
   Genes: HMPREF9621_RS06920

102. Pantothenate sodium symporter (PNTOt4)
   Sodium [extracellular space] + (R)-Pantothenate [extracellular space] => Sodium [cytosol] + (R)-Pantothenate [cytosol]

103. Diphosphate exporter (PPIte)
   Diphosphate [cytosol] => Diphosphate [extracellular space]
   Genes: HMPREF9621_RS06920

104. Transport of Proline via Pat4 (PROPAT4te)
   L-proline [extracellular space] <=> L-proline [cytosol]
   Genes: HMPREF9621_RS03980

105. L-proline transport via ABC system (PROabc)
   ATP [cytosol] + Water [cytosol] + L-proline [extracellular space] => ADP [cytosol] + proton [cytosol] + hydrogenphosphate [cytosol] + L-proline [cytosol]
   Genes: (HMPREF9621_RS09850 or HMPREF9621_RS05265) or HMPREF9621_RS09865

106. L proline transport in via proton symport (PROt2)
   proton [extracellular space] + L-proline [extracellular space] => proton [cytosol] + L-proline [cytosol]
   Genes: HMPREF9621_RS03980

107. Transport of regorafenib-glucuronide (REGFNB_GLCt)
   regorafenib-N-ß-glucuronide [extracellular space] => regorafenib-N-ß-glucuronide [cytosol]
   Genes: 765123.3.2606_58.peg

108. riboflavin transport in via proton symport (RIBFLVt2)
   proton [extracellular space] + Riboflavin [extracellular space] => proton [cytosol] + Riboflavin [cytosol]

109. Postulated Transport Reaction (r1106)
   Riboflavin [extracellular space] <=> Riboflavin [cytosol]
   Genes: 765123.3.1232.peg

110. salicin transport via PEP:Pyr PTS (SALCpts)
   Phosphoenolpyruvate [cytosol] + Salicin [extracellular space] => Pyruvate [cytosol] + Salicin 6-phosphate [cytosol]
   Genes: HMPREF9621_RS01680 and unknown gene and HMPREF9621_RS10120 and HMPREF9621_RS01680 and HMPREF9621_RS01680

111. D sorbitol transport via PEPPyr PTS (SBTpts)
   Phosphoenolpyruvate [cytosol] + D-glucitol [extracellular space] => Pyruvate [cytosol] + D-Sorbitol 6-phosphate [cytosol]
   Genes: HMPREF9621_RS10120 and unknown genes and (HMPREF9621_RS05235 or HMPREF9621_RS10100)

112. sulfate transport in via proton symport (SO4t2)
   proton [extracellular space] + sulfate [extracellular space] <=> proton [cytosol] + sulfate [cytosol]

113. spermidine transport via ABC system (SPMDabc), EC 3.6.3.31
   ATP [cytosol] + Water [cytosol] + Spermidine [extracellular space] => ADP [cytosol] + proton [cytosol] + hydrogenphosphate [cytosol] + Spermidine [cytosol]

114. stachyose transport via ABC system (import) (STYSabc)
   ATP [cytosol] + Water [cytosol] + Stachyose [extracellular space] => ADP [cytosol] + proton [cytosol] + hydrogenphosphate [cytosol] + Stachyose [cytosol]

115. succinate transport via proton symport (SUCCt2r)
   proton [extracellular space] + Succinate [extracellular space] <=> proton [cytosol] + Succinate [cytosol]

116. sucrose transport via PEP:Pyr PTS (SUCpts), EC 2.7.1.69
   Phosphoenolpyruvate [cytosol] + Sucrose [extracellular space] => Pyruvate [cytosol] + Sucrose 6-phosphate [cytosol]
   Genes: unknown genes and HMPREF9621_RS10120 and unknown gene

117. Thiamine Transport in via Proton Antiport (THMt3)
   proton [cytosol] + Thiamin [extracellular space] <=> proton [extracellular space] + Thiamin [cytosol]
   Genes: HMPREF9621_RS06045 or HMPREF9621_RS04155

118. trehalose transport via PEP:Pyr PTS (TREpts), EC 2.7.1.69
   Phosphoenolpyruvate [cytosol] + Trehalose [extracellular space] => Pyruvate [cytosol] + alpha,alpha-Trehalose 6-phosphate [cytosol]
   Genes: unknown genes and HMPREF9621_RS10120 and unknown gene

119. L-tryptophan reversible transport via proton symport (TRPt2r)
   proton [extracellular space] + L-tryptophan [extracellular space] <=> proton [cytosol] + L-tryptophan [cytosol]
   Genes: 765123.3.1520_17.peg

120. L-tyrosine reversible transport via proton symport (TYRt2r)
   proton [extracellular space] + L-tyrosine [extracellular space] <=> proton [cytosol] + L-tyrosine [cytosol]
   Genes: 765123.3.1520_17.peg

121. uracil transport in via proton symport reversible (URAt2r)
   proton [extracellular space] + uracil [extracellular space] <=> proton [cytosol] + uracil [cytosol]
   Genes: (HMPREF9621_RS04155 or HMPREF9621_RS06045) or HMPREF9621_RS09180

122. L-valine reversible transport via proton symport (VALt2r)
   proton [extracellular space] + L-valine [extracellular space] <=> proton [cytosol] + L-valine [cytosol]
   Genes: HMPREF9621_RS07010

123. L-Valine Transport in via Sodium Symport (VALt4)
   Sodium [extracellular space] + L-valine [extracellular space] => Sodium [cytosol] + L-valine [cytosol]
   Genes: 765123.3.1531_27.peg

124. Transport of estriol-16-glucuronide (estriolup)
   16-Glucuronide-estriol [extracellular space] => 16-Glucuronide-estriol [cytosol]
   Genes: 765123.3.2606_58.peg

125. Y+Lat2 Utilized Transport (r1667)
   L-arginine [extracellular space] + Ornithine [cytosol] <=> L-arginine [cytosol] + Ornithine [extracellular space]
   Genes: 765123.3.461.peg or 765123.3.936.peg

126. Major Facilitator(MFS) TCDB:2.A.1.14.6 (r2137)
   Chloride [extracellular space] <=> Chloride [cytosol]
   Genes: HMPREF9621_RS05800 or HMPREF9621_RS11600

127. Major Facilitator (Mfs) Tcdb:2.A.18.8.1 (r2471)
   proton [extracellular space] + L-serine [extracellular space] => proton [cytosol] + L-serine [cytosol]
   Genes: (HMPREF9621_RS12435 or HMPREF9621_RS13920 or HMPREF9621_RS13915 or HMPREF9621_RS12320) or HMPREF9621_RS00810

128. Major Facilitator (Mfs) Tcdb:2.A.1.44.1 (r2526)
   L-serine [extracellular space] <=> L-serine [cytosol]
   Genes: 765123.3.164_12.peg

129. Copper transport via ABC system (Cuabc), EC 3.6.3.4
   ATP [cytosol] + Cu2+ [extracellular space] + Water [cytosol] => ADP [cytosol] + Cu2+ [cytosol] + proton [cytosol] + hydrogenphosphate [cytosol]
   Genes: HMPREF9621_RS05880 or HMPREF9621_RS03795

130. Copper export via ATPase (Cut1), EC 3.6.3, 3.6.3.4
   ATP [cytosol] + Cu2+ [cytosol] + Water [cytosol] => ADP [cytosol] + Cu2+ [extracellular space] + proton [cytosol] + hydrogenphosphate [cytosol]
   Genes: HMPREF9621_RS05880 or HMPREF9621_RS03795

131. magnesium transport via ABC system (MG2abc), EC 3.6.3.2
   ATP [cytosol] + Water [cytosol] + magnesium [extracellular space] => ADP [cytosol] + proton [cytosol] + magnesium [cytosol] + hydrogenphosphate [cytosol]

132. magnesium transport in/out via permease (no H+) (MGt5)
   magnesium [cytosol] <=> magnesium [extracellular space]
   Genes: HMPREF9621_RS08510 or HMPREF9621_RS09185

133. D-ribose transport out via ABC system (RIBABCte)
   ATP [cytosol] + Water [cytosol] + D-ribose [cytosol] => ADP [cytosol] + proton [cytosol] + hydrogenphosphate [cytosol] + D-ribose [extracellular space]
   Genes: unknown genes and HMPREF9621_RS11915 and HMPREF9621_RS11925

134. D-ribose transport via ABC system (RIBabc), EC 3.6.3.17
   ATP [cytosol] + Water [cytosol] + D-ribose [extracellular space] => ADP [cytosol] + proton [cytosol] + hydrogenphosphate [cytosol] + D-ribose [cytosol]
   Genes: unknown genes and HMPREF9621_RS11915 and HMPREF9621_RS11925